Organism: Musa acuminata
Source: MapMan bin assignment (PLAZA 5.0)

Genes assigned to this bin (16):
Ma03_g08120, Ma04_g00390, Ma04_g10070, Ma05_g30680, Ma06_g13600, Ma06_g24350, Ma07_g16680, Ma07_g22660, Ma07_g22740, Ma07_g22910, Ma09_g15820, Ma09_g19900, Ma09_g31560, Ma10_g13610, Ma10_g16770, Ma11_g16600

MapMan bin: Protein modification > phosphorylation > protein dual-specifity phosphatase families > MAP-kinase phosphatase
Identifier: 18.4.27.1
Parent bin: Protein modification > phosphorylation > protein dual-specifity phosphatase families
